L-phenylalanine biosynthesis in Psychrosphaera haliotis

Class: Amino-acid biosynthesis. Proteins placed by automatic annotation (unreviewed entries).

Sub-pathway: phenylpyruvate from prephenate
Step 1 of 1: prephenate dehydratase (EC 4.2.1.51); chorismate mutase (EC 5.4.99.5). Genes: GNP35_07345 (A0A6N8F7T4)
  prephenate + H(+) = 3-phenylpyruvate + CO2 + H2O [RHEA:21648]
  chorismate = prephenate [RHEA:13897]
